L-homocysteine biosynthesis in Afipia clevelandensis ATCC 49720

Class: Amino-acid biosynthesis. Proteins placed by automatic annotation (unreviewed entries).

Sub-pathway: L-homocysteine from S-adenosyl-L-homocysteine
Step 1 of 1: adenosylhomocysteinase (EC 3.13.2.1). Genes: ahcY (HMPREF9696_01872, K8P7N9)
  S-adenosyl-L-homocysteine + H2O = L-homocysteine + adenosine [RHEA:21708]
